# A6HY37
Organism: Rattus norvegicus (translated from human by orthology)
Modification: phosphorylation
Evidence: text mining, prediction, high-throughput screens or automatic expansion of pathway diagrams; not curated as such by hand; the effect may be indirect

Proteins and sites reported downstream:
- Mapk1: Thr183 [Reactome]; Tyr185 [Reactome]
- Mapk14: Thr180 [NCI-PID; PMID 8910287]; Tyr182 [NCI-PID; PMID 8910287]
- Mapk3: Thr203 [Reactome]; Tyr205 [Reactome]
- XP+001054187: Tyr194 [NCI-PID; PMID 8910287]